Clade-specific metabolism > Brassicaceae
Lotus japonicus, MapMan bin assignment (MapMan store resource 543)

Identifier: 30.1
Parent bin: Clade-specific metabolism
Child terms with annotated genes: Clade-specific metabolism > Brassicaceae > glucosinolate biosynthesis (13); Clade-specific metabolism > Brassicaceae > glucosinolate degradation (1)

Clade-specific metabolism > Brassicaceae > glucosinolate biosynthesis (13):
- lotjagi1g1v0045500
- lotjagi3g1v0006000
- lotjagi3g1v0358800
- lotjagi4g1v0040500
- lotjagi4g1v0291400
- lotjagi5g1v0163200
- lotjagi6g1v0010200
- lotjagi6g1v0051100
- lotjagi6g1v0051200
- lotjagi6g1v0176100
- lotjagi6g1v0176600
- lotjagi6g1v0176700
- lotjagi6g1v0348700

Clade-specific metabolism > Brassicaceae > glucosinolate degradation (1):
lotjagi3g1v0474600
